Thiamine metabolism in Paraeggerthella hongkongensis RC2 2
Subsystem of AGORA2 Paraeggerthella hongkongensis RC2 2, a genome-scale metabolic model of Paraeggerthella hongkongensis RC2 2, version 2.01. It holds 8 reactions and 9 genes.
Reactions are grouped by the subsystem they have in other AGORA2 strains.

reaction | equation | compartment | EC | gene rule | PMID
4-amino-5-hydroxymethyl-2-methylpyrimidine synthetase | 5-amino-1-(5-phospho-D-ribosyl)imidazole + H2O -> 4-Amino-5-hydroxymethyl-2-methylpyrimidine + glycolaldehyde + 0.5 O2 + phosphate | cytoplasm | - | C1879_RS08055 | -
hydroxymethylpyrimidine kinase (ATP) | 4-Amino-5-hydroxymethyl-2-methylpyrimidine + ATP -> 4-Amino-2-methyl-5-phosphomethylpyrimidine + ADP + H+ | cytoplasm | 2.7.1.49 | C1879_RS08070 | -
phosphomethylpyrimidine kinase | 4-Amino-2-methyl-5-phosphomethylpyrimidine + ATP -> 2-Methyl-4-amino-5-hydroxymethylpyrimidine diphosphate + ADP | cytoplasm | 2.7.4.7 | C1879_RS08070 | -
thiamine-phosphate diphosphorylase | 2-Methyl-4-amino-5-hydroxymethylpyrimidine diphosphate + 4-Methyl-5-(2-phosphoethyl)-thiazole + H+ -> Diphosphate + Thiamin monophosphate | cytoplasm | 2.5.1.3 | C1879_RS08065 | -
4-amino-2-methyl-5-phosphomethylpyrimidine synthetase | 5-amino-1-(5-phospho-D-ribosyl)imidazole + H2O + NAD+ -> 4-Amino-2-methyl-5-phosphomethylpyrimidine + 2 Formate + 3 H+ + NADH | cytoplasm | - | - | -
hydroxyethylthiazole kinase | 4-Methyl-5-(2-hydroxyethyl)-thiazole + ATP -> 4-Methyl-5-(2-phosphoethyl)-thiazole + ADP + H+ | cytoplasm | 2.7.1.50 | C1879_RS08060 | -
thiazole phosphate synthesis | ATP + L-cysteine + 1-deoxy-D-xylulose 5-phosphate + L-tyrosine -> 4-Hydroxy-benzyl alcohol + 4-Methyl-5-(2-phosphoethyl)-thiazole + L-alanine + AMP + CO2 + H2O + H+ + Diphosphate | cytoplasm | - | unknown gene and (C1879_RS00240 or C1879_RS00805) and unknown gene and C1879_RS06310 and unknown gene and C1879_RS06315 | -
Thiamin Pyrophosphokinase (Ec 2.7.6.2) | ATP + Thiamin -> AMP + H+ + Thiamine diphosphate | cytoplasm | 2.7.6.2 | C1879_RS08005 | -

Genes: C1879_RS08055, C1879_RS08060, C1879_RS08070, C1879_RS00240, C1879_RS00805, C1879_RS06310, C1879_RS06315, C1879_RS08005, C1879_RS08065